CTP biosynthesis via de novo pathway in Sulfuriferula multivorans

Class: Pyrimidine metabolism. Proteins placed by automatic annotation (unreviewed entries).

Sub-pathway: UDP from UMP (UMPK route)
Step 1 of 1: UMP kinase (EC 2.7.4.22). Genes: pyrH (SFMTTN_2404, A0A401JG31)
  UMP + ATP = UDP + ADP [RHEA:24400]

Sub-pathway: CTP from UDP
Step 2 of 2: CTP synthase (glutamine hydrolyzing) (EC 6.3.4.2). Genes: pyrG (SFMTTN_2383, A0A401JG34)
  UTP + L-glutamine + ATP + H2O = CTP + L-glutamate + ADP + phosphate + 2 H(+) [RHEA:26426]
  UTP + NH4(+) + ATP = CTP + ADP + phosphate + 2 H(+) [RHEA:16597]
  L-glutamine + H2O = L-glutamate + NH4(+) [RHEA:15889]
